AGORA2 Rubrobacter radiotolerans DSM 5868: Arginine and proline metabolism
Organism: Rubrobacter radiotolerans DSM 5868
17 reactions and 13 genes.

reaction | equation | compartment | EC | gene rule | PMID
cis-4-Hydroxy-D-proline:oxygen oxidoreductase (deaminating) | cis-4-Hydroxy-D-proline + O2 -> 1-Pyrroline-4-hydroxy-2-carboxylate + Hydrogen peroxide + H+ | cytosol | 1.4.3.3 | B9A07_RS15155 | -
5-Aminopentanoate:lipoate oxidoreductase (cyclizing) | 5-Aminopentanoate + Lipoate <-> dihydrolipoate + H+ + D-proline | cytosol | 1.4.1.12, 1.21.4.1 | B9A07_RS12135 | -
acetylornithine transaminase | N(2)-acetyl-L-ornithine + 2-Oxoglutarate <-> 2-acetamido-5-oxopentanoate + L-glutamate | cytosol | 2.6.1.11 | B9A07_RS13705 | -
ornithine transacetylase | N(2)-acetyl-L-ornithine + L-glutamate <-> N-acetyl-L-glutamate(2-) + Ornithine | cytosol | 2.3.1.35 | B9A07_RS13695 | -
acetylglutamate kinase | N-acetyl-L-glutamate(2-) + ATP -> N-acetyl-L-gamma-glutamyl phosphate(3-) + ADP | cytosol | 2.7.2.8 | B9A07_RS13700 | -
ornithine cyclodeaminase | Ornithine -> Ammonium + L-proline | cytosol | 4.3.1.12 | B9A07_RS11555 | -
L-ProlineNADP+ 5-oxidoreductase | NADP+ + L-proline <-> 1-Pyrroline-5-carboxylate + 2 H+ + NADPH | cytosol | 1.5.1.2 | B9A07_RS09550 | -
L-ProlineNAD+ 5-Oxidoreductase | NAD+ + L-proline -> 1-Pyrroline-5-carboxylate + 2 H+ + NADH | cytosol | 1.5.1.2, 1.5.99.8 | B9A07_RS09550 | -
Proline Dehydrogenase | FAD + L-proline -> 1-Pyrroline-5-carboxylate + FADH2 + H+ | cytosol | 1.5.-.-, 1.5.99.8 | B9A07_RS03645 | -
agmatinase | agmatinium(2+) + H2O -> Putrescine + Urea | cytosol | 3.5.3.11 | B9A07_RS00260 | -
allophanate hydrolase | Allophanate + H2O + 3 H+ -> 2 CO2 + 2 Ammonium | cytosol | 3.5.1.54 | B9A07_RS06650 and B9A07_RS06645 | -
amidase | 4-Guanidinobutanamide + H2O -> 4-Guanidinobutanoate + Ammonium | cytosol | 3.5.1.4 | B9A07_RS08270 | -
amidase | H2O + 2-Phenylacetamide -> Ammonium + phenylacetate | cytosol | 3.5.1.4 | B9A07_RS08270 | -
amidase | Acetamide + H2O -> Acetate + Ammonium | cytosol | 3.5.1.4 | B9A07_RS08270 | -
amidase | Acrylamide + H2O -> acrylate + Ammonium | cytosol | 3.5.1.4 | B9A07_RS08270 | -
L-Erythro-4-Hydroxyglutamate:2-Oxoglutarate Aminotransferase | 2-Oxoglutarate + erythro-4-hydroxy-L-glutamate(1-) -> 4-hydroxy-2-oxoglutarate(2-) + L-glutamate | cytosol | 2.6.1.1 | B9A07_RS10560 | -
Proline dehydrogenase (trans-4-Hydroxy-L-proline) | trans-4-hydroxy-L-proline + FAD <-> L-1-Pyrroline-3-hydroxy-5-carboxylate + FADH2 + H+ | cytosol | 1.5.99.8 | B9A07_RS03645 | -